Organism: Candidatus Lokiarchaeum ossiferum, genome GCA_025839675.1 (Asgardarchaeota); 9 of 24 orthologous groups of one pathway present.

- CobN, Cobalamin biosynthesis protein CobN, Mg-chelatase (COG1429; EC 6.6.1.2): NEF87_003167 (UYP46882.1, 1262 aa)
  hydrogenobyrinate a,c-diamide + Co(2+) + ATP + H2O = cob(II)yrinate a,c diamide + ADP + phosphate + 5 H(+)
- BtuR, ATP:corrinoid adenosyltransferase (COG2109; EC 2.5.1.17): NEF87_005033 (UYP48748.1, 197 aa)
  (1) 2 cob(II)alamin + reduced [electron-transfer flavoprotein] + 2 ATP = 2 adenosylcob(III)alamin + 2 triphosphate + oxidized [electron-transfer flavoprotein] + 3 H(+). (2) 2 cob(II)yrinate a,c diamide + reduced [electron-transfer flavoprotein] + 2 ATP = 2 adenosylcob(III)yrinate a,c-diamide + 2 triphosphate + oxidized [electron-transfer flavoprotein] + 3 H(+)
- PduO, Cob(II)alamin adenosyltransferase (COG2096; EC 2.5.1.17): NEF87_002018 (UYP45733.1, 198 aa)
  (1) 2 cob(II)alamin + reduced [electron-transfer flavoprotein] + 2 ATP = 2 adenosylcob(III)alamin + 2 triphosphate + oxidized [electron-transfer flavoprotein] + 3 H(+). (2) 2 cob(II)yrinate a,c diamide + reduced [electron-transfer flavoprotein] + 2 ATP = 2 adenosylcob(III)yrinate a,c-diamide + 2 triphosphate + oxidized [electron-transfer flavoprotein] + 3 H(+)
- CobQ, Cobyric acid synthase (COG1492; EC 6.3.5.10): NEF87_004874 (UYP48589.1, 508 aa)
  adenosylcob(III)yrinate a,c-diamide + 4 L-glutamine + 4 ATP + 4 H2O = adenosylcob(III)yrate + 4 L-glutamate + 4 ADP + 4 phosphate + 4 H(+)
- CbiB, Cobalamin biosynthesis protein CobD/CbiB (COG1270; EC 6.3.1.10): NEF87_004873 (UYP48588.1, 360 aa)
  (1) (R)-1-aminopropan-2-yl phosphate + adenosylcob(III)yrate + ATP = adenosylcob(III)inamide phosphate + ADP + phosphate + H(+). (2) (R)-1-aminopropan-2-ol + adenosylcob(III)yrate + ATP = adenosylcob(III)inamide + ADP + phosphate + H(+)
- CobY, GTP:adenosylcobinamide-phosphate guanylyltransferase (COG2266; EC 2.7.7.62): NEF87_004870 (UYP48585.1, 223 aa)
  adenosylcob(III)inamide phosphate + GTP + H(+) = adenosylcob(III)inamide-GDP + diphosphate
- CobS, Cobalamin synthase CobS (adenosylcobinamide-GDP ribazoletransferase) (COG0368; EC 2.7.8.26): NEF87_004871 (UYP48586.1, 276 aa)
  (1) alpha-ribazole + adenosylcob(III)inamide-GDP = adenosylcob(III)alamin + GMP + H(+). (2) alpha-ribazole 5'-phosphate + adenosylcob(III)inamide-GDP = adenosylcob(III)alamin 5'-phosphate + GMP + H(+)
- CobT, NaMN:DMB phosphoribosyltransferase (COG2038; EC 2.4.2.21): NEF87_004920 (UYP48635.1, 362 aa)
  5,6-dimethylbenzimidazole + nicotinate beta-D-ribonucleotide = alpha-ribazole 5'-phosphate + nicotinate + H(+)
- CbiZ, Adenosylcobinamide hydrolase (COG1865; EC 3.5.1.90): NEF87_004872 (UYP48587.1, 239 aa)
  adenosylcob(III)inamide + H2O = (R)-1-aminopropan-2-ol + adenosylcob(III)yrate
Not found in this genome: CysG (COG0007), CobF (COG2243), CobJ (COG1010), CobM (COG2875), CobK (COG2099), CobL (COG2241), CobL (COG2242), CobH (COG2082), CobB (COG1797), CobT2 (COG4547), CobU (COG2087), CbiK (COG4822), SirB (COG2138), CbiG (COG2073), CbiD (COG1903)

Pathway or system: Cobalamine/B12 biosynthesis.
